MapMan bin: Chromatin organisation > nucleosome remodeling > ISWI chromatin remodeling complexes > ISWI-CDD complex
Species: Marchantia polymorpha
Database: MapMan bin assignment (MapMan store resource 538)
Identifier: 12.4.2.4
Parent bin: Chromatin organisation > nucleosome remodeling > ISWI chromatin remodeling complexes
Child terms with annotated genes: Chromatin organisation > nucleosome remodeling > ISWI chromatin remodeling complexes > ISWI-CDD complex > component DDR (2); Chromatin organisation > nucleosome remodeling > ISWI chromatin remodeling complexes > ISWI-CDD complex > component DDW (1)

Chromatin organisation > nucleosome remodeling > ISWI chromatin remodeling complexes > ISWI-CDD complex > component DDR (2):
- mapoly0007s0175
- mapoly0114s0035

Chromatin organisation > nucleosome remodeling > ISWI chromatin remodeling complexes > ISWI-CDD complex > component DDW (1):
mapoly0096s0060
